# Carbohydrate metabolism > oligosaccharide metabolism > galactinol-sucrose galactosyltransferase

Organism: Spirodela polyrhiza
Source: MapMan bin assignment (PLAZA 5.0)

Genes assigned to this bin (2):
- Spipo13G0000100
- Spipo5G0020100

Identifier: 3.4.5
Parent bin: Carbohydrate metabolism > oligosaccharide metabolism
